Glycerol degradation via glycerol kinase pathway in Caenispirillum bisanense

Class: Polyol metabolism. Proteins placed by automatic annotation (unreviewed entries).

Sub-pathway: sn-glycerol 3-phosphate from glycerol
Step 1 of 1: glycerol kinase (EC 2.7.1.30). Genes: glpK (SAMN05421508_105292, A0A286GLF6), glpK (SAMN05421508_1156, A0A286H0T7)
  glycerol + ATP = sn-glycerol 3-phosphate + ADP + H(+) [RHEA:21644]
